NELL1: predicted functional interactions
Reactome functional interaction network. Organism: Homo sapiens.

NELL1 has a predicted functional interaction (classifier score) with ATRAID (0.96), NELL2 (0.93).